Monobactam biosynthesis - Delftia tsuruhatensis
KEGG pathway dts00261
Organism: Delftia tsuruhatensis (Prokaryotes > Bacteria > Betaproteobacteria > Delftia)
Derived from the reference map by orthology, which does not show that the pathway is active here.
Class: Metabolism > Biosynthesis of other secondary metabolites

Reactions
L-4-Hydroxyphenylglycine + L-Arginine + L-Serine => Nocardicin G. 5 ATP + 3 L-4-Hydroxyphenylglycine + L-Arginine + L-Serine + H2O <=> 5 AMP + 5 Diphosphate + Nocardicin G + L-4-Hydroxyphenylglycyl-L-arginine (R10880). Catalysed by MbtH protein: BI380_32175.
L-Aspartate => 4-Phospho-L-aspartate. ATP + L-Aspartate <=> ADP + 4-Phospho-L-aspartate (R00480, EC 2.7.2.4). Catalysed by aspartate kinase: BI380_11715.
Sulfate => Adenylyl sulfate. ATP + Sulfate <=> Diphosphate + Adenylyl sulfate (R00529, EC 2.7.7.4). Catalysed by sulfate adenylyltransferase subunit 1: BI380_00440; sulfate adenylyltransferase subunit 2: BI380_00445.
Pyruvate + L-Aspartate 4-semialdehyde => (2S,4S)-4-Hydroxy-2,3,4,5-tetrahydrodipicolinate. L-Aspartate 4-semialdehyde + Pyruvate <=> (2S,4S)-4-Hydroxy-2,3,4,5-tetrahydrodipicolinate + H2O (R10147, EC 4.3.3.7). Catalysed by 4-hydroxy-tetrahydrodipicolinate synthase: BI380_29205, BI380_02405, BI380_29825.
(2S,4S)-4-Hydroxy-2,3,4,5-tetrahydrodipicolinate => 2,3,4,5-Tetrahydrodipicolinate. 2,3,4,5-Tetrahydrodipicolinate + NAD+ + H2O <=> (2S,4S)-4-Hydroxy-2,3,4,5-tetrahydrodipicolinate + NADH + H+ (R04198, EC 1.17.1.8). Catalysed by 4-hydroxy-tetrahydrodipicolinate reductase: BI380_21545.
(2S,4S)-4-Hydroxy-2,3,4,5-tetrahydrodipicolinate => 2,3,4,5-Tetrahydrodipicolinate. 2,3,4,5-Tetrahydrodipicolinate + NADP+ + H2O <=> (2S,4S)-4-Hydroxy-2,3,4,5-tetrahydrodipicolinate + NADPH + H+ (R04199, EC 1.17.1.8). Catalysed by 4-hydroxy-tetrahydrodipicolinate reductase: BI380_21545.
(S)-4-Hydroxymandelate => 4-Hydroxyphenylglyoxylate. (S)-4-Hydroxymandelate + Oxygen <=> 4-Hydroxyphenylglyoxylate + Hydrogen peroxide (R06633, EC 1.1.3.46). Catalysed by 4-hydroxymandelate oxidase: BI380_00615.

Other genes on the map
BI380_29070: aspartate-semialdehyde dehydrogenase [K00133; EC 1.2.1.11]
